Reactions with no subsystem in Pseudomonas chlororaphis (part 3 of 3)
Subsystem of Pseudomonas_chlororaphis_subsp__chlororaphis_GP72_SEED_model (auz107/DS_Lab), a genome-scale metabolic model of Pseudomonas chlororaphis. It holds 383 reactions and 321 genes.

- H2O + 1-Acyl-sn-glycero-3-phosphoglycerol tetradecanoyl <-> H+ + Myristic acid + Glycerophosphoglycerol in the cytosol_0. Lysophospholipase L1 (2-acylglycerophosphoglycerol, n-C14:0) (periplasm) (EC 3.1.1.5), encoded by kb|g.24349.CDS.2169 or kb|g.24349.CDS.3751.
- 1-Acyl-sn-glycero-3-phosphoglycerol dodecanoyl + H2O <-> H+ + ddca + Glycerophosphoglycerol in the cytosol_0. Lysophospholipase L1 (2-acylglycerophosphoglycerol, n-C12:0) (periplasm) (EC 3.1.1.5), encoded by kb|g.24349.CDS.2169 or kb|g.24349.CDS.3751.
- 2-Acyl-sn-glycero-3-phosphoglycerol dodecanoyl + H2O <-> H+ + ddca + Glycerophosphoglycerol in the cytosol_0. Lysophospholipase L2 (2-acylglycerophosphoglycerol, n-C12:0) (EC 3.1.1.5), encoded by kb|g.24349.CDS.2169 or kb|g.24349.CDS.3751.
- H2O + 2-Acyl-sn-glycero-3-phosphoglycerol hexadec-9-enoyl <-> H+ + hexadecenoate + Glycerophosphoglycerol in the cytosol_0. Lysophospholipase L2 (2-acylglycerophosphoglycerol, n-C16:1) (EC 3.1.1.5), encoded by kb|g.24349.CDS.2169 or kb|g.24349.CDS.3751.
- H2O + 2-Acyl-sn-glycero-3-phosphoglycerol tetradecanoyl <-> H+ + Myristic acid + Glycerophosphoglycerol in the cytosol_0. Lysophospholipase L2 (2-acylglycerophosphoglycerol, n-C14:0) (EC 3.1.1.5), encoded by kb|g.24349.CDS.2169 or kb|g.24349.CDS.3751.
- H+ + ATP + hexadecenoate + CoA -> Hexadecenoyl-CoA + AMP + PPi in the cytosol_0. fatty-acid--CoA ligase (hexadecenoate), peroxisomal (EC 6.2.1.3), encoded by kb|g.24349.CDS.3627 or kb|g.24349.CDS.998 or kb|g.24349.CDS.3863 or kb|g.24349.CDS.2945 or kb|g.24349.CDS.5378 or kb|g.24349.CDS.4091 or kb|g.24349.CDS.2864 or kb|g.24349.CDS.3124 or kb|g.24349.CDS.1929 or kb|g.24349.CDS.5018 or kb|g.24349.CDS.924 or kb|g.24349.CDS.215.
- octadecenoate + H+ + ATP + CoA -> AMP + Octadecenoyl-CoA + PPi in the cytosol_0. fatty-acid--CoA ligase (octadecenoate) (EC 6.2.1.3), encoded by kb|g.24349.CDS.3627 or kb|g.24349.CDS.998 or kb|g.24349.CDS.3863 or kb|g.24349.CDS.2945 or kb|g.24349.CDS.5378 or kb|g.24349.CDS.4091 or kb|g.24349.CDS.2864 or kb|g.24349.CDS.3124 or kb|g.24349.CDS.1929 or kb|g.24349.CDS.5018 or kb|g.24349.CDS.924 or kb|g.24349.CDS.215.
- Octadecanoyl-ACP + 1-octadecanoyl-sn-glycerol 3-phosphate -> ACP + 1,2-dioctadecanoyl-sn-glycerol 3-phosphate in the cytosol_0. 1-octadecanoyl-sn-glycerol 3-phosphate O-acyltransferase (n-C18:0) (EC 2.3.1.51), encoded by kb|g.24349.CDS.3961 or kb|g.24349.CDS.3069 or kb|g.24349.CDS.5869 or kb|g.24349.CDS.281.
- Sulfoacetate + FMNH2 + O2 -> H2O + Glyoxalate + Sulfite + FMN in the cytosol_0. FMNH2-dependent monooxygenase (sulfoacetate), encoded by kb|g.24349.CDS.5166 or kb|g.24349.CDS.5067 or kb|g.24349.CDS.5860.
- 2 Isobutyryl-CoA + O2 -> 2 Methacrylyl-CoA + 2 H2O in the cytosol_0. 2-Methylpropanoyl-CoA:oxygen 2,3-oxidoreductase (EC 1.3.99.2), encoded by kb|g.24349.CDS.5897 or kb|g.24349.CDS.3733 or kb|g.24349.CDS.332 or kb|g.24349.CDS.2333 or kb|g.24349.CDS.5159 or kb|g.24349.CDS.2422 or kb|g.24349.CDS.5613.
- ATP + AIR + H2CO3 -> 5'-Phosphoribosyl-4-carboxy-5-aminoimidazole + H+ + Phosphate + ADP in the cytosol_0. NCAIR synthetase and NCAIR mutase, encoded by kb|g.24349.CDS.2115 and kb|g.24349.CDS.2437.
- Precorrin 3A + 0.5 O2 <-> Precorrin 3B in the cytosol_0. Precorrin 3A + Oxygen <=> Precorrin 3B, encoded by kb|g.24349.CDS.3287.
- H+ + 4-methyl-trans-pent-2-enoyl-ACP + NADPH -> NADP + 4-methyl-pentanoyl-ACP in the cytosol_0. 4-methyl-trans-pent-2-enoyl-ACP:NADP+ oxidoreductase (A-specific) (EC 1.3.1.0), encoded by kb|g.24349.CDS.2763.
- H+ + Malonyl-acyl-carrierprotein- + 4-methyl-pentanoyl-ACP -> 6-methyl-3-oxo-heptanoyl-ACP + ACP + CO2 in the cytosol_0. 4-methyl-pentanoyl-ACP:malonyl-[acyl-carrier-protein] C-acyltransferase (decarboxylating) (EC 2.3.1.0), encoded by (kb|g.24349.CDS.1582 or kb|g.24349.CDS.1566 or kb|g.24349.CDS.1848) and (kb|g.24349.CDS.3766 or kb|g.24349.CDS.546 or kb|g.24349.CDS.5429).
- 6-methyl-3-oxo-heptanoyl-ACP + H+ + NADPH <-> NADP + 6-methyl-3-hydroxy-heptanoyl-ACP in the cytosol_0. 6-methyl-3-oxo-heptanoyl-ACP:NADP+ oxidoreductase (EC 1.1.1.0), encoded by kb|g.24349.CDS.2871 or kb|g.24349.CDS.3628 or kb|g.24349.CDS.3586 or kb|g.24349.CDS.2124 or kb|g.24349.CDS.4674 or kb|g.24349.CDS.3826 or kb|g.24349.CDS.5468 or kb|g.24349.CDS.2296 or kb|g.24349.CDS.1749 or kb|g.24349.CDS.444.
- H+ + hexadecanoyl-acp + Malonyl-acyl-carrierprotein- -> ACP + CO2 + 3-Oxooctodecanoyl-ACP in the cytosol_0. 3-Oxooctodecanoyl-ACP:malonyl-[acyl-carrier-protein] C-acyltransferase (decarboxylating) (EC 2.3.1.0), encoded by (kb|g.24349.CDS.1582 or kb|g.24349.CDS.1566 or kb|g.24349.CDS.1848) and (kb|g.24349.CDS.3766 or kb|g.24349.CDS.546 or kb|g.24349.CDS.5429).
- H+ + 3-Oxooctodecanoyl-ACP + NADPH <-> NADP + 3-Hydroxyoctodecanoyl-ACP in the cytosol_0. 3-Hydroxyoctodecanoyl-ACP:NADP+ oxidoreductase (EC 1.1.1.0), encoded by kb|g.24349.CDS.2871 or kb|g.24349.CDS.3628 or kb|g.24349.CDS.3586 or kb|g.24349.CDS.2124 or kb|g.24349.CDS.4674 or kb|g.24349.CDS.3826 or kb|g.24349.CDS.5468 or kb|g.24349.CDS.2296 or kb|g.24349.CDS.1749 or kb|g.24349.CDS.444.
- D-glucose-6-phosphate <-> D-fructose-6-phosphate in the cytosol_0. D-Glucose-6-phosphate ketol-isomerase (EC 5.3.1.9), encoded by kb|g.24349.CDS.3992.
- D-mannose-6-phosphate <-> D-fructose-6-phosphate in the cytosol_0. D-Mannose-6-phosphate ketol-isomerase (EC 5.3.1.8), encoded by kb|g.24349.CDS.4080 or kb|g.24349.CDS.1391.
- ATP + D-Fructose <-> D-fructose-6-phosphate + ADP in the cytosol_0. ATP:D-fructose 6-phosphotransferase (EC 2.7.1.1), encoded by kb|g.24349.CDS.107.
- H+ + 12-methyl-trans-tridec-2-enoyl-ACP + NADPH -> NADP + 12-methyl-tridecanoyl-ACP in the cytosol_0. 12-methyl-trans-tridec-2-enoyl-ACP:NADP+ oxidoreductase (A-specific) (EC 1.3.1.0), encoded by kb|g.24349.CDS.2763.
- H+ + 12-methyl-tridecanoyl-ACP + Malonyl-acyl-carrierprotein- -> ACP + CO2 + 14-methyl-3-oxo-pentadecanoyl-ACP in the cytosol_0. 12-methyl-tridecanoyl-ACP:malonyl-[acyl-carrier-protein] C-acyltransferase (decarboxylating) (EC 2.3.1.0), encoded by (kb|g.24349.CDS.1582 or kb|g.24349.CDS.1566 or kb|g.24349.CDS.1848) and (kb|g.24349.CDS.3766 or kb|g.24349.CDS.546 or kb|g.24349.CDS.5429).
- H+ + 14-methyl-3-oxo-pentadecanoyl-ACP + NADPH <-> NADP + 14-methyl-3-hydroxy-pentadecanoyl-ACP in the cytosol_0. 14-methyl-3-oxo-pentadecanoyl-ACP:NADP+ oxidoreductase (EC 1.1.1.0), encoded by kb|g.24349.CDS.2871 or kb|g.24349.CDS.3628 or kb|g.24349.CDS.3586 or kb|g.24349.CDS.2124 or kb|g.24349.CDS.4674 or kb|g.24349.CDS.3826 or kb|g.24349.CDS.5468 or kb|g.24349.CDS.2296 or kb|g.24349.CDS.1749 or kb|g.24349.CDS.444.
- TTP + NAD <-> NADP + dTDP in the cytosol_0. NAD kinase (dTTP) (EC 2.7.1.23), encoded by kb|g.24349.CDS.4866.
- H+ + trans-Octodec-2-enoyl-ACP + NADPH -> NADP + Octodecanoyl-ACP in the cytosol_0. Octodecanoyl-ACP:NADP+ oxidoreductase (A-specific) (EC 1.3.1.0), encoded by kb|g.24349.CDS.2763.
- Myristoyllipoteichoic acid (n=24), linked, unsubstituted + 24 UDP-N-acetylglucosamine <-> 24 UDP + Myristoyllipoteichoic acid (n=24), linked, N-acetyl-D-glucosamine in the cytosol_0. myristoyl-lipoteichoic acid synthesis (n=24), linked, N-acetylglucosamine substituted (EC 2.7.8.-), encoded by kb|g.24349.CDS.4890.
- H2O + 2-Acyl-sn-glycero-3-phosphoethanolamine tetradec-7-enoyl -> H+ + Glycerophosphoethanolamine + tetradecenoate in the cytosol_0. Lysophospholipase L2 (2-acylglycerophosphoethanolamine, n-C14:1) (EC 3.1.1.5), encoded by kb|g.24349.CDS.2169 or kb|g.24349.CDS.3751.
- H+ + ATP + CoA + fa3 -> AMP + PPi + fa3coa in the cytosol_0. FACOAL150(ISO) (EC 6.2.1.3), encoded by kb|g.24349.CDS.3627 or kb|g.24349.CDS.998 or kb|g.24349.CDS.3863 or kb|g.24349.CDS.2945 or kb|g.24349.CDS.5378 or kb|g.24349.CDS.4091 or kb|g.24349.CDS.2864 or kb|g.24349.CDS.3124 or kb|g.24349.CDS.1929 or kb|g.24349.CDS.5018 or kb|g.24349.CDS.924 or kb|g.24349.CDS.215.
- ATP + NH3 + Undecaprenyl-diphospho-N-acetylmuramoyl--N-acetylglucosamine-L-ala-D-glu-meso-2-6-diaminopimeloyl-D-ala-D-ala -> H+ + Phosphate + Undecaprenyl-diphospho-N-acetylmuramoyl-(N-acetylglucosamine)-L-alanyl-D-glutaminyl-meso-2,6-diaminopimeloyl-D-alanyl-D-alanine + ADP in the cytosol_0. Undecaprenyl-diphospho-N-acetylmuramoyl-(N-acetylglucosamine)- (EC 6.3.1.2), encoded by kb|g.24349.CDS.1648.
- H2O + DKDI -> H+ + DKH in the cytosol_0. rxn03931 (EC 3.7.1.-), encoded by kb|g.24349.CDS.594.
- ATP + DKH <-> DKHP + ADP in the cytosol_0. ATP:5-dehydro-2-deoxy-D-gluconate 6-phosphotransferase (EC 2.7.1.92), encoded by kb|g.24349.CDS.450 and kb|g.24349.CDS.292.
- -> Protein biosynthesis in the cytosol_0. Protein biosynthesis, encoded by kb|g.24349.CDS.5491 and kb|g.24349.CDS.1282 and kb|g.24349.CDS.1249 and kb|g.24349.CDS.1039 and kb|g.24349.CDS.1480 and kb|g.24349.CDS.4936 and kb|g.24349.CDS.413 and kb|g.24349.CDS.1569 and kb|g.24349.CDS.1187 and kb|g.24349.CDS.1100 and unknown gene and (kb|g.24349.CDS.2471 or kb|g.24349.CDS.4677) and (kb|g.24349.CDS.3478 or kb|g.24349.CDS.5545) and kb|g.24349.CDS.3095 and kb|g.24349.CDS.5819 and kb|g.24349.CDS.3521 and kb|g.24349.CDS.1346 and kb|g.24349.CDS.1838 and kb|g.24349.CDS.1980 and kb|g.24349.CDS.5799 and kb|g.24349.CDS.3477 and kb|g.24349.CDS.1131 and kb|g.24349.CDS.5722 and kb|g.24349.CDS.211 and kb|g.24349.CDS.1877 and unknown gene and kb|g.24349.CDS.1870 and kb|g.24349.CDS.3466 and kb|g.24349.CDS.2573 and kb|g.24349.CDS.3747 and unknown gene and kb|g.24349.CDS.1168 and kb|g.24349.CDS.3569 and kb|g.24349.CDS.1615 and kb|g.24349.CDS.2457 and kb|g.24349.CDS.5785 and unknown gene and kb|g.24349.CDS.5915 and kb|g.24349.CDS.842 and kb|g.24349.CDS.1351 and kb|g.24349.CDS.1360 and unknown gene and kb|g.24349.CDS.3848 and kb|g.24349.CDS.4627 and kb|g.24349.CDS.1852 and kb|g.24349.CDS.1968 and kb|g.24349.CDS.3272 and kb|g.24349.CDS.1514 and kb|g.24349.CDS.2240 and kb|g.24349.CDS.1960 and kb|g.24349.CDS.1380 and kb|g.24349.CDS.1447 and kb|g.24349.CDS.177 and kb|g.24349.CDS.1041 and kb|g.24349.CDS.2524 and kb|g.24349.CDS.1703 and kb|g.24349.CDS.5825 and kb|g.24349.CDS.1147 and kb|g.24349.CDS.111 and kb|g.24349.CDS.1663 and kb|g.24349.CDS.1711 and kb|g.24349.CDS.540 and kb|g.24349.CDS.1742 and kb|g.24349.CDS.1700 and kb|g.24349.CDS.3136 and kb|g.24349.CDS.3723 and kb|g.24349.CDS.1016 and kb|g.24349.CDS.4501 and kb|g.24349.CDS.1752 and kb|g.24349.CDS.4474 and kb|g.24349.CDS.1530 and kb|g.24349.CDS.1284 and kb|g.24349.CDS.1267 and unknown gene and kb|g.24349.CDS.2775 and kb|g.24349.CDS.1128 and kb|g.24349.CDS.3893.
- 24 UDP-N-acetylglucosamine + Anteisoheptadecanoyllipoteichoic acid (n=24), linked, unsubstituted <-> 24 UDP + Anteisoheptadecanoyllipoteichoic acid (n=24), linked, N-acetyl-D-glucosamine in the cytosol_0. anteisoheptadecanoyl-lipoteichoic acid synthesis (n=24), linked, N-acetylglucosamine substituted (EC 2.7.8.-), encoded by kb|g.24349.CDS.4890.
- H+ + 6-methyl-trans-hept-2-enoyl-ACP + NADPH -> NADP + 6-methyl-heptanoyl-ACP in the cytosol_0. 6-methyl-trans-hept-2-enoyl-ACP:NADP+ oxidoreductase (A-specific) (EC 1.3.1.0), encoded by kb|g.24349.CDS.2763.
- H+ + Malonyl-acyl-carrierprotein- + 6-methyl-heptanoyl-ACP -> 8-methyl-3-oxo-nonanoyl-ACP + ACP + CO2 in the cytosol_0. 6-methyl-heptanoyl-ACP:malonyl-[acyl-carrier-protein] C-acyltransferase (decarboxylating) (EC 2.3.1.0), encoded by (kb|g.24349.CDS.1582 or kb|g.24349.CDS.1566 or kb|g.24349.CDS.1848) and (kb|g.24349.CDS.3766 or kb|g.24349.CDS.546 or kb|g.24349.CDS.5429).
- 8-methyl-3-oxo-nonanoyl-ACP + H+ + NADPH <-> 8-methyl-3-hydroxy-nonanoyl-ACP + NADP in the cytosol_0. 8-methyl-3-oxo-nonanoyl-ACP:NADP+ oxidoreductase (EC 1.1.1.0), encoded by kb|g.24349.CDS.2871 or kb|g.24349.CDS.3628 or kb|g.24349.CDS.3586 or kb|g.24349.CDS.2124 or kb|g.24349.CDS.4674 or kb|g.24349.CDS.3826 or kb|g.24349.CDS.5468 or kb|g.24349.CDS.2296 or kb|g.24349.CDS.1749 or kb|g.24349.CDS.444.
- -> DNA replication in the cytosol_0. DNA replication, encoded by kb|g.24349.CDS.4116 and kb|g.24349.CDS.3229 and kb|g.24349.CDS.3719 and unknown genes and kb|g.24349.CDS.1014 and (kb|g.24349.CDS.5755 or kb|g.24349.CDS.3736 or kb|g.24349.CDS.5075) and kb|g.24349.CDS.5902 and kb|g.24349.CDS.1111 and kb|g.24349.CDS.1332 and unknown gene and kb|g.24349.CDS.88 and kb|g.24349.CDS.1734 and kb|g.24349.CDS.4202 and kb|g.24349.CDS.5691 and (kb|g.24349.CDS.1429 or kb|g.24349.CDS.3743) and kb|g.24349.CDS.5051 and kb|g.24349.CDS.3544 and kb|g.24349.CDS.3615 and kb|g.24349.CDS.4372 and unknown gene and (kb|g.24349.CDS.4865 or kb|g.24349.CDS.5609) and kb|g.24349.CDS.4592.
- H2O + 2-Acyl-sn-glycero-3-phosphoglycerol tetradec-7-enoyl -> H+ + tetradecenoate + Glycerophosphoglycerol in the cytosol_0. Lysophospholipase L2 (2-acylglycerophosphoglycerol, n-C14:1) (EC 3.1.1.5), encoded by kb|g.24349.CDS.2169 or kb|g.24349.CDS.3751.
- Homocysteine + L-Serine <-> H2O + Cystathionine in the cytosol_0. L-Serine hydro-lyase (adding homocysteine) (EC 4.2.1.22), encoded by kb|g.24349.CDS.582.
- Adenosine 3-5-bisphosphate + H2O -> H+ + AMP + Phosphate in the cytosol_0. Adenosine 3',5'-bisphosphate 3'(2')-phosphohydrolase (EC 3.1.3.7), encoded by kb|g.24349.CDS.1924.
- 14-methyl-trans-pentadec-2-enoyl-ACP + H+ + NADPH -> 14-methyl-pentadecanoyl-ACP + NADP in the cytosol_0. 14-methyl-trans-pentadec-2-enoyl-ACP:NADP+ oxidoreductase (A-specific) (EC 1.3.1.0), encoded by kb|g.24349.CDS.2763.
- Ubiquinone-8 + FADH2 -> FAD + Ubiquinol-8 in the cytosol_0. succinate dehyrdogenase, encoded by (kb|g.24349.CDS.89 and kb|g.24349.CDS.370) or kb|g.24349.CDS.507 or kb|g.24349.CDS.197.
- H+ + H2O + L-2-Lysophosphatidylethanolamine -> ocdca + Glycerophosphoethanolamine in the cytosol_0. Lysophospholipase L1 (2-acylglycerophosphoethanolamine, n-C18:0) (periplasm) (EC 3.1.1.5), encoded by kb|g.24349.CDS.2169 or kb|g.24349.CDS.3751.
- FAD + H2O + D-Alanine <-> Pyruvate + NH3 + FADH2 in the cytosol_0. D-Amino acid dehydrogenase (EC 1.4.99.1), encoded by kb|g.24349.CDS.2302 or kb|g.24349.CDS.4030.
- ALCTT + TPP <-> 2-Hydroxyethyl-ThPP + Pyruvate in the cytosol_0. 2-Acetolactate pyruvate-lyase (carboxylating) (EC 2.2.1.6), encoded by kb|g.24349.CDS.3712 and kb|g.24349.CDS.3307.
- 2-Hydroxyethyl-ThPP + 2-Oxobutyrate <-> 2-Aceto-2-hydroxybutanoate + TPP in the cytosol_0. (S)-2-Aceto-2-hydroxybutanoate pyruvate-lyase (carboxylating) (EC 2.2.1.6), encoded by kb|g.24349.CDS.3712 and kb|g.24349.CDS.3307.
- Taurine + FMNH2 + O2 -> H2O + Aminoacetaldehyde + Sulfite + FMN in the cytosol_0. FMN-dependent monooxygenase (taurine) (EC 1.14.14.5), encoded by kb|g.24349.CDS.5166 or kb|g.24349.CDS.5067 or kb|g.24349.CDS.5860.
- H2O + NAD + Aminoacetaldehyde -> 2 H+ + NADH + Glycine in the cytosol_0. aldehyde dehydrogenase (aminoacetaldehyde, NAD), encoded by kb|g.24349.CDS.1002 or kb|g.24349.CDS.5391 or kb|g.24349.CDS.3811 or kb|g.24349.CDS.2462 or kb|g.24349.CDS.2749 or kb|g.24349.CDS.1685 or kb|g.24349.CDS.5347.
- NADP + Protein dithiol <-> Protein disulfide + H+ + NADPH in the cytosol_0. NADPH:protein-disulfide oxidoreductase (EC 1.8.1.8), encoded by kb|g.24349.CDS.3489 or kb|g.24349.CDS.4335.
- ALCTT <-> 2-Oxo-3-hydroxyisovalerate in the cytosol_0. 2-Acetolactate methylmutase (EC 5.4.99.3), encoded by kb|g.24349.CDS.3471.
- Isethionate + FMNH2 + O2 -> H2O + Sulfite + Glycolaldehyde + FMN in the cytosol_0. FMNH2-dependent monooxygenase (EC 1.14.14.5), encoded by kb|g.24349.CDS.5166 or kb|g.24349.CDS.5067 or kb|g.24349.CDS.5860.
- pendp + Isopentenyldiphosphate -> all-trans-Hexaprenyl diphosphate + PPi in the cytosol_0. PPTT (EC 2.5.1.33), encoded by kb|g.24349.CDS.3314 or kb|g.24349.CDS.2262 or kb|g.24349.CDS.1245.
- all-trans-Hexaprenyl diphosphate + Isopentenyldiphosphate -> all-trans-Heptaprenyl diphosphate + PPi in the cytosol_0. trans-hexaprenyltranstransferase (EC 2.5.1.30), encoded by kb|g.24349.CDS.3314 or kb|g.24349.CDS.2262 or kb|g.24349.CDS.1245.
- 2-Octaprenyl-6-methoxyphenol + O2 -> H2O + 2-Octaprenyl-6-methoxy-1,4-benzoquinone in the cytosol_0. 2-octaprenyl-6-methoxyphenol hydroxylase, encoded by kb|g.24349.CDS.2531.
- H2O + Cyanate -> Carbamate in the cytosol_0. carbamate hydro-lyase (EC 4.2.1.104), encoded by kb|g.24349.CDS.2023.
- Isohexadecanoyllipoteichoic acid (n=24), linked, unsubstituted + 24 UDP-N-acetylglucosamine <-> 24 UDP + Isohexadecanoyllipoteichoic acid (n=24), linked, N-acetyl-D-glucosamine in the cytosol_0. isohexadecanoyl-lipoteichoic acid synthesis (n=24), linked, N-acetylglucosamine substituted (EC 2.7.8.-), encoded by kb|g.24349.CDS.4890.
- Stearoyllipoteichoic acid (n=24), linked, unsubstituted + 24 UDP-N-acetylglucosamine <-> 24 UDP + Stearoyllipoteichoic acid (n=24), linked, N-acetyl-D-glucosamine in the cytosol_0. stearoyl-lipoteichoic acid synthesis (n=24), linked, N-acetylglucosamine substituted (EC 2.7.8.-), encoded by kb|g.24349.CDS.4890.
- H+ + ATP + fa6 + CoA -> AMP + PPi + fa6coa in the cytosol_0. FACOAL160(ISO) (EC 6.2.1.3), encoded by kb|g.24349.CDS.3627 or kb|g.24349.CDS.998 or kb|g.24349.CDS.3863 or kb|g.24349.CDS.2945 or kb|g.24349.CDS.5378 or kb|g.24349.CDS.4091 or kb|g.24349.CDS.2864 or kb|g.24349.CDS.3124 or kb|g.24349.CDS.1929 or kb|g.24349.CDS.5018 or kb|g.24349.CDS.924 or kb|g.24349.CDS.215.
- Dihydrolipoamide + NAD <-> Lipoamide + H+ + NADH in the cytosol_0. Dihydrolipoamide:NAD+ oxidoreductase (EC 1.8.1.4), encoded by kb|g.24349.CDS.837 or kb|g.24349.CDS.1688.
- ATP + heptosyl-heptosyl-kdo2-lipidA <-> ADP + phospho-heptosyl-heptosyl-kdo2-lipidA in the cytosol_0. LPS heptose kinase I (LPS core synthesis) (EC 2.7.-.-), encoded by kb|g.24349.CDS.4864.
- ADP-L-glycero-D-manno-heptose + phospho-heptosyl-heptosyl-kdo2-lipidA -> heptosyl-phospho-heptosyl-heptosyl-kdo2-lipidA + ADP in the cytosol_0. heptosyltransferase III (LPS core synthesis) (EC 2.4.1.-), encoded by unknown gene.
- ATP + heptosyl-phospho-heptosyl-heptosyl-kdo2-lipidA -> phospho-heptosyl-phospho-heptosyl-heptosyl-kdo2-lipidA + ADP in the cytosol_0. LPS heptose kinase II (LPS core synthesis), encoded by unknown gene.
- phospho-heptosyl-phospho-heptosyl-heptosyl-kdo2-lipidA + CMP-KDO <-> kdo-phospho-heptosyl-phospho-heptosyl-heptosyl-kdo2-lipidA + CMP in the cytosol_0. 3-deoxy-D-manno-octulosonic acid transferase III (LPS core biosynthesis), encoded by kb|g.24349.CDS.3057.
- kdo-phospho-heptosyl-phospho-heptosyl-heptosyl-kdo2-lipidA + dTDP-rhamnose -> inner core oligosaccharide lipid A + dTDP in the cytosol_0. rhamnosyltransferase I (LPS core biosynthesis), encoded by unknown gene.
- inner core oligosaccharide lipid A + UDP-glucose <-> glucosyl-inner core oligosaccharide lipid A + UDP in the cytosol_0. glucosyltransferase I (LPS core synthesis) (EC 2.4.1.-), encoded by kb|g.24349.CDS.4998.
- glucosyl-inner core oligosaccharide lipid A + UDP-glucose -> UDP + galactosyl-glucosyl-inner core oligosaccharide lipid A in the cytosol_0. galactosyltransferase I (LPS core synthesis) (EC 2.4.1.-), encoded by unknown gene.
- UDP-glucose + galactosyl-glucosyl-inner core oligosaccharide lipid A -> UDP + glucosyl-galactosyl-glucosyl-inner core oligosaccharide lipid A in the cytosol_0. glucosyltransferase II (LPS core synthesis) (EC 2.4.1.-), encoded by unknown gene.
- UDP-glucose + glucosyl-galactosyl-glucosyl-inner core oligosaccharide lipid A -> UDP + glucosyl-glucosyl-galactosyl-glucosyl-inner core oligosaccharide lipid A in the cytosol_0. glucosyltransferase III (LPS core synthesis) (EC 2.4.1.-), encoded by unknown gene.
- ADP-L-glycero-D-manno-heptose + glucosyl-glucosyl-galactosyl-glucosyl-inner core oligosaccharide lipid A -> core oligosaccharide lipid A + ADP in the cytosol_0. heptosyltransferase IV (LPS core synthesis) (EC 2.4.1.56), encoded by unknown gene.
- ATP + Sulfate + H2O + GTP <-> APS + Phosphate + PPi + GDP in the cytosol_0. Sulfate adenyltransferase (EC 2.7.7.4), encoded by kb|g.24349.CDS.750 and (kb|g.24349.CDS.881 or kb|g.24349.CDS.4691).
- APS + trdrd -> trdox + AMP + Sulfite in the cytosol_0. APSPTi (EC 1.8.4.10), encoded by kb|g.24349.CDS.5544 and kb|g.24349.CDS.5544.
- trdox + H2O + Peptide-L-methionine <-> Peptide-L-methionine (R)-S-oxide + trdrd in the cytosol_0. peptide-methionine:thioredoxin-disulfide S-oxidoreductase (EC 1.8.4.12), encoded by kb|g.24349.CDS.4103.
- H2S2O3 + trdrd + O-Acetyl-L-serine -> trdox + L-Cysteine + Sulfite + Acetate in the cytosol_0. cysteine synthase (Thiosulfate) (EC 2.5.1.47), encoded by kb|g.24349.CDS.661 or kb|g.24349.CDS.5373.
- trdrd + H2O2 -> trdox + 2 H2O in the cytosol_0. hydrogen peroxide reductase (thioredoxin) (EC 1.11.1.-), encoded by kb|g.24349.CDS.4649 or kb|g.24349.CDS.2782 or kb|g.24349.CDS.4112.
- -> RNA transcription in the cytosol_0. RNA transcription, encoded by kb|g.24349.CDS.3664 and kb|g.24349.CDS.3832 and kb|g.24349.CDS.3318 and unknown gene and kb|g.24349.CDS.1944 and unknown gene and kb|g.24349.CDS.1426 and kb|g.24349.CDS.234 and kb|g.24349.CDS.1058 and unknown gene and kb|g.24349.CDS.1464 and kb|g.24349.CDS.1096 and kb|g.24349.CDS.212.
- Maltose + Maltohexaose <-> D-Glucose + Maltoheptaose in the cytosol_0. Amylomaltase (maltohexaose) (EC 2.4.1.25), encoded by kb|g.24349.CDS.4506.
- H+ + ATP + CoA + fa11 -> AMP + fa11coa + PPi in the cytosol_0. FACOAL170(ISO) (EC 6.2.1.3), encoded by kb|g.24349.CDS.3627 or kb|g.24349.CDS.998 or kb|g.24349.CDS.3863 or kb|g.24349.CDS.2945 or kb|g.24349.CDS.5378 or kb|g.24349.CDS.4091 or kb|g.24349.CDS.2864 or kb|g.24349.CDS.3124 or kb|g.24349.CDS.1929 or kb|g.24349.CDS.5018 or kb|g.24349.CDS.924 or kb|g.24349.CDS.215.
- Citrate <-> Isocitrate in the cytosol_0. citrate hydro-lyase (EC 4.2.1.3), encoded by unknown gene and kb|g.24349.CDS.713 and kb|g.24349.CDS.713 and unknown gene and kb|g.24349.CDS.5773.
- FMNH2 + hexanesulfonate + O2 -> hexanal + H2O + Sulfite + FMN in the cytosol_0. FMN-dependent monooxygenase (hexanesulfonate), encoded by kb|g.24349.CDS.5166 or kb|g.24349.CDS.5067 or kb|g.24349.CDS.5860.
- H+ + ATP + fa1 + CoA -> AMP + PPi + fa1coa in the cytosol_0. FACOAL140(ISO) (EC 6.2.1.3), encoded by kb|g.24349.CDS.3627 or kb|g.24349.CDS.998 or kb|g.24349.CDS.3863 or kb|g.24349.CDS.2945 or kb|g.24349.CDS.5378 or kb|g.24349.CDS.4091 or kb|g.24349.CDS.2864 or kb|g.24349.CDS.3124 or kb|g.24349.CDS.1929 or kb|g.24349.CDS.5018 or kb|g.24349.CDS.924 or kb|g.24349.CDS.215.
- H+ + 2,5-diketo-D-gluconate + NADPH <-> NADP + 2-Dehydro-L-gulonate in the cytosol_0. 2,5-diketo-D-gluconate reductase (EC 1.1.1.-, 1.1.1.274), encoded by unknown gene and kb|g.24349.CDS.1475.
- H+ + 2-C-methyl-D-erythritol2-4-cyclodiphosphate + NADH -> H2O + NAD + 1-Hydroxy-2-methyl-2-butenyl 4-diphosphate in the cytosol_0. MECDPDH, encoded by kb|g.24349.CDS.2680 or kb|g.24349.CDS.2400.
- H+ + Tartrate -> CO2 + Glycerate in the cytosol_0. R Tartrate carboxy lyase (EC 4.1.1.73), encoded by kb|g.24349.CDS.5528 and kb|g.24349.CDS.5528.
- GMP + dATP <-> dADP + GDP in the cytosol_0. guanylate kinase (GMP:dATP) (EC 2.7.4.8), encoded by kb|g.24349.CDS.1866 or kb|g.24349.CDS.2026.
- H+ + ATP + fa4 + CoA -> AMP + fa4coa + PPi in the cytosol_0. FACOAL150(anteiso) (EC 6.2.1.3), encoded by kb|g.24349.CDS.3627 or kb|g.24349.CDS.998 or kb|g.24349.CDS.3863 or kb|g.24349.CDS.2945 or kb|g.24349.CDS.5378 or kb|g.24349.CDS.4091 or kb|g.24349.CDS.2864 or kb|g.24349.CDS.3124 or kb|g.24349.CDS.1929 or kb|g.24349.CDS.5018 or kb|g.24349.CDS.924 or kb|g.24349.CDS.215.
- Palmitoyllipoteichoic acid (n=24), linked, unsubstituted + 24 UDP-N-acetylglucosamine <-> 24 UDP + Palmitoyllipoteichoic acid (n=24), linked, N-acetyl-D-glucosamine in the cytosol_0. palmitoyl-lipoteichoic acid synthesis (n=24), linked, N-acetylglucosamine substituted (EC 2.7.8.-), encoded by kb|g.24349.CDS.4890.
- H+ + 10-methyl-trans-undec-2-enoyl-ACP + NADPH -> NADP + 10-methyl-undecanoyl-ACP in the cytosol_0. 10-methyl-trans-undec-2-enoyl-ACP:NADP+ oxidoreductase (A-specific) (EC 1.3.1.0), encoded by kb|g.24349.CDS.2763.
- H+ + Malonyl-acyl-carrierprotein- + 10-methyl-undecanoyl-ACP -> 12-methyl-3-oxo-tridecanoyl-ACP + ACP + CO2 in the cytosol_0. 10-methyl-undecanoyl-ACP:malonyl-[acyl-carrier-protein] C-acyltransferase (decarboxylating) (EC 2.3.1.0), encoded by (kb|g.24349.CDS.1582 or kb|g.24349.CDS.1566 or kb|g.24349.CDS.1848) and (kb|g.24349.CDS.3766 or kb|g.24349.CDS.546 or kb|g.24349.CDS.5429).
- 12-methyl-3-oxo-tridecanoyl-ACP + H+ + NADPH <-> NADP + 12-methyl-3-hydroxy-tridecanoyl-ACP in the cytosol_0. 12-methyl-3-oxo-tridecanoyl-ACP:NADP+ oxidoreductase (EC 1.1.1.0), encoded by kb|g.24349.CDS.2871 or kb|g.24349.CDS.3628 or kb|g.24349.CDS.3586 or kb|g.24349.CDS.2124 or kb|g.24349.CDS.4674 or kb|g.24349.CDS.3826 or kb|g.24349.CDS.5468 or kb|g.24349.CDS.2296 or kb|g.24349.CDS.1749 or kb|g.24349.CDS.444.
- H+ + AMP + Triphosphate <-> PPi + ADP in the cytosol_0. adenylate kinase (Inorganic triphosphate) (EC 2.7.4.3), encoded by kb|g.24349.CDS.5126.
- H+ + NADP + Reducedferredoxin <-> Oxidizedferredoxin + NADPH in the cytosol_0. Ferredoxin:NADP+ oxidoreductase (EC 1.18.1.2), encoded by kb|g.24349.CDS.3130 or kb|g.24349.CDS.136.
- Isotetradecanoyllipoteichoic acid (n=24), linked, unsubstituted + 24 UDP-N-acetylglucosamine <-> 24 UDP + Isotetradecanoyllipoteichoic acid (n=24), linked, N-acetyl-D-glucosamine in the cytosol_0. isotetradecanoyl-lipoteichoic acid synthesis (n=24), linked, N-acetylglucosamine substituted (EC 2.7.8.-), encoded by kb|g.24349.CDS.4890.
- H+ + ATP + fa12 + CoA -> fa12coa + AMP + PPi in the cytosol_0. FACOAL170(anteiso) (EC 6.2.1.3), encoded by kb|g.24349.CDS.3627 or kb|g.24349.CDS.998 or kb|g.24349.CDS.3863 or kb|g.24349.CDS.2945 or kb|g.24349.CDS.5378 or kb|g.24349.CDS.4091 or kb|g.24349.CDS.2864 or kb|g.24349.CDS.3124 or kb|g.24349.CDS.1929 or kb|g.24349.CDS.5018 or kb|g.24349.CDS.924 or kb|g.24349.CDS.215.
- Isoheptadecanoyllipoteichoic acid (n=24), linked, unsubstituted + 24 UDP-N-acetylglucosamine <-> Isoheptadecanoyllipoteichoic acid (n=24), linked, N-acetyl-D-glucosamine + 24 UDP in the cytosol_0. isoheptadecanoyl-lipoteichoic acid synthesis (n=24), linked, N-acetylglucosamine substituted (EC 2.7.8.-), encoded by kb|g.24349.CDS.4890.
- H2O + 2-tetradec-7-enoyl-sn-glycerol 3-phosphate -> H+ + Glycerol-3-phosphate + tetradecenoate in the cytosol_0. Lysophospholipase L2 (2-acylglycerophosphotidate, n-C14:1) (EC 3.1.1.5), encoded by kb|g.24349.CDS.2169 or kb|g.24349.CDS.3751.
- ATP + NH3 + Undecaprenyl-diphospho-N-acetylmuramoyl-(N-acetylglucosamine)-L-alanyl-D-glutamyl-L-lysyl-D-alanyl-D-alanine -> H+ + Phosphate + Undecaprenyl-diphospho-N-acetylmuramoyl-(N-acetylglucosamine)-L-alanyl-D-glutaminyl-L-lysyl-D-alanyl-D-alanine + ADP in the cytosol_0. Undecaprenyl-diphospho-N-acetylmuramoyl-(N-acetylglucosamine)- (EC 6.3.1.2), encoded by kb|g.24349.CDS.1648.
- 3-Hydroxyisobutyrate + NAD <-> H+ + 3-Oxo-2-methylpropanoate + NADH in the cytosol_0. 3-Hydroxy-2-methylpropanoate:NAD+ oxidoreductase (EC 1.1.1.35), encoded by kb|g.24349.CDS.4426 or (kb|g.24349.CDS.5290 or kb|g.24349.CDS.1386 or kb|g.24349.CDS.4467 or kb|g.24349.CDS.2315 or kb|g.24349.CDS.5742).
- 3-Oxo-2-methylpropanoate + NAD + CoA <-> Propionyl-CoA + CO2 + NADH in the cytosol_0. 2-Methyl-3-oxopropanoate:NAD+ oxidoreductase (CoA-propanoylating) (EC 1.2.1.27), encoded by (kb|g.24349.CDS.3625 or kb|g.24349.CDS.4456) or kb|g.24349.CDS.371.
- gly-pro-L + H2O -> H+ + L-Proline + Glycine in the cytosol_0. aminopeptidase, encoded by kb|g.24349.CDS.4352 or (kb|g.24349.CDS.5909 or kb|g.24349.CDS.5663 or kb|g.24349.CDS.666) or kb|g.24349.CDS.1287.
- H2O + Ala-Leu -> L-Leucine + L-Alanine in the cytosol_0. aminopeptidase (EC 3.4.13.18), encoded by kb|g.24349.CDS.4352 or (kb|g.24349.CDS.5909 or kb|g.24349.CDS.5663 or kb|g.24349.CDS.666) or kb|g.24349.CDS.1287.
- 8-methyl-trans-non-2-enoyl-ACP + H+ + NADPH -> 8-methyl-nonanoyl-ACP + NADP in the cytosol_0. 8-methyl-trans-non-2-enoyl-ACP:NADP+ oxidoreductase (A-specific) (EC 1.3.1.0), encoded by kb|g.24349.CDS.2763.
- 8-methyl-nonanoyl-ACP + H+ + Malonyl-acyl-carrierprotein- -> ACP + 10-methyl-3-oxo-undecanoyl-ACP + CO2 in the cytosol_0. 8-methyl-nonanoyl-ACP:malonyl-[acyl-carrier-protein] C-acyltransferase (decarboxylating) (EC 2.3.1.0), encoded by (kb|g.24349.CDS.1582 or kb|g.24349.CDS.1566 or kb|g.24349.CDS.1848) and (kb|g.24349.CDS.3766 or kb|g.24349.CDS.546 or kb|g.24349.CDS.5429).
- H+ + 10-methyl-3-oxo-undecanoyl-ACP + NADPH <-> NADP + 10-methyl-3-hydroxy-undecanoyl-ACP in the cytosol_0. 10-methyl-3-oxo-undecanoyl-ACP:NADP+ oxidoreductase (EC 1.1.1.0), encoded by kb|g.24349.CDS.2871 or kb|g.24349.CDS.3628 or kb|g.24349.CDS.3586 or kb|g.24349.CDS.2124 or kb|g.24349.CDS.4674 or kb|g.24349.CDS.3826 or kb|g.24349.CDS.5468 or kb|g.24349.CDS.2296 or kb|g.24349.CDS.1749 or kb|g.24349.CDS.444.
- Anteisopentadecanoyllipoteichoic acid (n=24), linked, unsubstituted + 24 UDP-N-acetylglucosamine <-> 24 UDP + Anteisopentadecanoyllipoteichoic acid (n=24), linked, N-acetyl-D-glucosamine in the cytosol_0. anteisopentadecanoyl-lipoteichoic acid synthesis (n=24), linked, N-acetylglucosamine substituted (EC 2.7.8.-), encoded by kb|g.24349.CDS.4890.
- H+ + Malonate -> CO2 + Acetate in the cytosol_0. malonate decarboxylase (EC 4.1.1.88, 4.1.1.89), encoded by kb|g.24349.CDS.4409 and kb|g.24349.CDS.4831 and kb|g.24349.CDS.4908 and kb|g.24349.CDS.4287 and kb|g.24349.CDS.4552 and kb|g.24349.CDS.4722 and kb|g.24349.CDS.4021.
- H2O + Acetamide -> NH3 + Acetate in the cytosol_0. Acetamide amidohydrolase (EC 3.5.1.4), encoded by kb|g.24349.CDS.3201.
- FMNH2 + O2 + ethanesulfonate -> H2O + Sulfite + FMN + Acetaldehyde in the cytosol_0. FMNH2-dependent monooxygenase (ethanesulfonate), encoded by kb|g.24349.CDS.5166 or kb|g.24349.CDS.5067 or kb|g.24349.CDS.5860.
- Isopentadecanoyllipoteichoic acid (n=24), linked, unsubstituted + 24 UDP-N-acetylglucosamine <-> Isopentadecanoyllipoteichoic acid (n=24), linked, N-acetyl-D-glucosamine + 24 UDP in the cytosol_0. isopentadecanoyl-lipoteichoic acid synthesis (n=24), linked, N-acetylglucosamine substituted (EC 2.7.8.-), encoded by kb|g.24349.CDS.4890.
- 4 H+ + 4 Cytochrome c2+ + O2 <-> 2 H2O + 4 Cytochrome c3+ in the cytosol_0. Ferrocytochrome-c:oxygen oxidoreductase (EC 1.9.3.1), encoded by (kb|g.24349.CDS.5786 or kb|g.24349.CDS.5462) or kb|g.24349.CDS.1982 or kb|g.24349.CDS.3271 or kb|g.24349.CDS.1279 or kb|g.24349.CDS.3937 or (kb|g.24349.CDS.5910 or kb|g.24349.CDS.5301) or (kb|g.24349.CDS.5634 or kb|g.24349.CDS.5816) or (kb|g.24349.CDS.4481 or kb|g.24349.CDS.5494 or kb|g.24349.CDS.5022) or kb|g.24349.CDS.3145 or kb|g.24349.CDS.1801 or kb|g.24349.CDS.1155.
- FMNH2 + butanesulfonate + O2 -> H2O + Sulfite + FMN + Butanal in the cytosol_0. FMNH2-dependent monooxygenase (butanesulfonate) (EC 1.14.14.5), encoded by kb|g.24349.CDS.5166 or kb|g.24349.CDS.5067 or kb|g.24349.CDS.5860.
- H2O + 5-Hydroxyisourate -> CO2 + (R)-Allantoin in the cytosol_0. rxn04132, encoded by unknown gene.
- H2O + 5-Hydroxyisourate -> Allantoin + CO2 in the cytosol_0. rxn04133, encoded by unknown gene.
- Succinylbenzoyl-CoA -> 1-4-Dihydroxy-2-naphthoate + CoA in the cytosol_0. O-Succinylbenzoyl-CoA 1,4-dihydroxy-2-naphthoate-lyase (EC 4.1.3.36), encoded by unknown gene.
- H2O + NAD + AIR -> 4 H+ + NADH + 4-Amino-5-phosphomethyl-2-methylpyrimidine + 2 Formate in the cytosol_0. 4-amino-2-methyl-5-phosphomethylpyrimidine synthetase, encoded by unknown gene.
- 23 H+ + Acetoacetyl-ACP + 16 NADPH + 7 Malonyl-acyl-carrierprotein- -> Octadecanoyl-ACP + 16 NADP + 7 ACP + 8 H2O + 7 CO2 in the cytosol_0. C180SN, encoded by unknown gene.
- Isochorismate + H+ + 2-Oxoglutarate -> Pyruvate + CO2 + SHCHC in the cytosol_0. isochorismate:2-oxoglutarate:cyclodienyltransferase(decarboxylating, (EC 2.5.1.64), encoded by unknown gene.
- H+ <-> H_b in the extracellular_0. EX H, no gene assigned.
- ADPglucose + glycogen(n-1) <-> ADP + Glycogen in the cytosol_0. glycogen synthase (ADPGlc) (EC 2.4.1.21), encoded by kb|g.24349.CDS.4422.
- H+ + Phosphate + Glycogen <-> Glucose-1-phosphate + glycogen(n-1) in the cytosol_0. cpd00155 phosphorylase (EC 2.4.1.1), encoded by kb|g.24349.CDS.4782.
- Carboxybiotin-carboxyl-carrier protein + Acetyl-CoA -> Holo-[carboxylase] + Malonyl-CoA in the cytosol_0. Acetyl-CoA:carbon-dioxide ligase (ADP-forming) (EC 6.4.1.2), encoded by kb|g.24349.CDS.5826 and kb|g.24349.CDS.5138.
- 17 H+ + Acetyl-CoA + 12 NADPH + 6 Malonyl-CoA -> 12 NADP + 5 H2O + 6 CO2 + Myristic acid + 7 CoA in the cytosol_0. b-ketoacyl synthetase (n-C14:0) (EC 2.3.1.41), encoded by unknown gene.
- ATP + Holo-[carboxylase] + H2CO3 <-> H+ + Phosphate + Carboxybiotin-carboxyl-carrier protein + ADP in the cytosol_0. biotin-carboxyl-carrier-protein:carbon-dioxide ligase (ADP-forming) (EC 6.3.4.14), encoded by kb|g.24349.CDS.3053 and kb|g.24349.CDS.3773 and unknown genes.
- FADH2 + Tiglyl-CoA -> FAD + 2-Methylbutyryl-CoA in the cytosol_0. (S)-2-methylbutanoyl-CoA:acceptor 2,3-oxidoreductase (EC 1.3.99.12), encoded by kb|g.24349.CDS.2926 or kb|g.24349.CDS.108.
- 2 2-Methylbutyryl-CoA + O2 -> 2 H2O + 2 Tiglyl-CoA in the cytosol_0. (S)-2-methylbutanoyl-CoA:oxygen 2,3-oxidoreductase (EC 1.3.99.2), encoded by kb|g.24349.CDS.5897 or kb|g.24349.CDS.3733 or kb|g.24349.CDS.332 or kb|g.24349.CDS.2333 or kb|g.24349.CDS.5159 or kb|g.24349.CDS.2422 or kb|g.24349.CDS.5613.